A KEGG organism pathway
Organism: Yersinia rohdei (Prokaryotes > Bacteria > Enterobacteria > Yersinia)
Derived from the reference map by orthology, which does not show that the pathway is active here.

Reaction sequence 1:
1. L-Arginine => N2-Succinyl-L-arginine. Succinyl-CoA + L-Arginine <=> CoA + N2-Succinyl-L-arginine (R00832, EC 2.3.1.109). Catalysed by arginine N-succinyltransferase: astA (CH64_339).
2. N2-Succinyl-L-arginine => N2-Succinyl-L-ornithine. N2-Succinyl-L-arginine + 2 H2O <=> N2-Succinyl-L-ornithine + CO2 + 2 Ammonia (R04189, EC 3.5.3.23). Catalysed by succinylarginine dihydrolase: astB (CH64_341).
3. N2-Succinyl-L-ornithine => N-Succinyl-L-glutamate 5-semialdehyde. N2-Succinyl-L-ornithine + 2-Oxoglutarate <=> N-Succinyl-L-glutamate 5-semialdehyde + L-Glutamate (R04217, EC 2.6.1.81). Catalysed by succinylornithine aminotransferase: astC (CH64_338).
4. N-Succinyl-L-glutamate 5-semialdehyde => N-Succinyl-L-glutamate. N-Succinyl-L-glutamate 5-semialdehyde + NAD+ + H2O <=> N-Succinyl-L-glutamate + NADH + H+ (R05049, EC 1.2.1.71). Catalysed by succinylglutamic semialdehyde dehydrogenase: astD (CH64_340).
5. N-Succinyl-L-glutamate => L-Glutamate. N-Succinyl-L-glutamate + H2O <=> L-Glutamate + Succinate (R00411, EC 3.5.1.96). Catalysed by succinylglutamate desuccinylase: astE (CH64_342).

Reaction sequence 2:
1. L-Glutamate => L-Glutamyl 5-phosphate. ATP + L-Glutamate <=> ADP + L-Glutamyl 5-phosphate (R00239, EC 2.7.2.11). Catalysed by glutamate 5-kinase: proB (CH64_3522).
2. L-Glutamyl 5-phosphate => L-Glutamate 5-semialdehyde. L-Glutamate 5-semialdehyde + Orthophosphate + NADP+ <=> L-Glutamyl 5-phosphate + NADPH + H+ (R03313, EC 1.2.1.41). Catalysed by glutamate-5-semialdehyde dehydrogenase: proA (CH64_3523).
3. L-Glutamate 5-semialdehyde <=> (S)-1-Pyrroline-5-carboxylate. L-Glutamate 5-semialdehyde <=> (S)-1-Pyrroline-5-carboxylate + H2O (R03314). Non-enzymatic.
4. (S)-1-Pyrroline-5-carboxylate <=> L-Proline. L-Proline + NADP+ <=> (S)-1-Pyrroline-5-carboxylate + NADPH + H+ (R01251, EC 1.5.1.2). Catalysed by pyrroline-5-carboxylate reductase: proC (CH64_1823).

Reaction sequence 3:
1. L-Proline => (S)-1-Pyrroline-5-carboxylate. L-Proline + Quinone <=> (S)-1-Pyrroline-5-carboxylate + Hydroquinone (R01253, EC 1.5.5.2). Catalysed by RHH-type transcriptional regulator, proline utilization regulon repressor / proline dehydrogenase / delta 1-pyrroline-5-carboxylate dehydrogenase: CH64_262.
2. (S)-1-Pyrroline-5-carboxylate <=> L-Glutamate 5-semialdehyde. L-Glutamate 5-semialdehyde <=> (S)-1-Pyrroline-5-carboxylate + H2O (R03314). Non-enzymatic.
3. L-Glutamate 5-semialdehyde => L-Glutamate. L-Glutamate 5-semialdehyde + NADP+ + H2O <=> L-Glutamate + NADPH + H+ (R13148, EC 1.2.1.88). Catalysed by RHH-type transcriptional regulator, proline utilization regulon repressor / proline dehydrogenase / delta 1-pyrroline-5-carboxylate dehydrogenase: CH64_262.

Reaction sequence 4 (genes listed for only part of it):
1. L-Arginine => Agmatine. L-Arginine <=> Agmatine + CO2 (R00566, EC 4.1.1.19). Catalysed by arginine decarboxylase: speA (CH64_1807).
2. Agmatine => Putrescine. Reaction R01157. No gene is listed for this step.
3. New starting compound: S-Adenosyl-L-methionine => S-Adenosylmethioninamine. S-Adenosyl-L-methionine + H+ <=> S-Adenosylmethioninamine + CO2 (R00178, EC 4.1.1.50). Catalysed by S-adenosylmethionine decarboxylase: speD (CH64_3330).
4. S-Adenosylmethioninamine + Putrescine => Spermidine. S-Adenosylmethioninamine + Putrescine <=> 5'-Methylthioadenosine + Spermidine (R01920, EC 2.5.1.16). Catalysed by spermidine synthase: speE (CH64_3331).

Further reactions:
* (S)-1-Pyrroline-5-carboxylate <=> L-Proline. L-Proline + NAD+ <=> (S)-1-Pyrroline-5-carboxylate + NADH + H+ (R01248, EC 1.5.1.2). Catalysed by pyrroline-5-carboxylate reductase: proC.
* L-Ornithine => Putrescine. L-Ornithine <=> Putrescine + CO2 (R00670, EC 4.1.1.17). Catalysed by ornithine decarboxylase: CH64_1835, CH64_3079.
* Agmatine => N-Carbamoylputrescine. Agmatine + H2O <=> N-Carbamoylputrescine + Ammonia (R01416, EC 3.5.3.12). Catalysed by agmatine deiminase: aguA (CH64_1820).
* N-Carbamoylputrescine => Putrescine. N-Carbamoylputrescine + H2O <=> Putrescine + CO2 + Ammonia (R01152, EC 3.5.1.53). Catalysed by N-carbamoylputrescine amidase: aguB (CH64_1819).
* Putrescine => N-Acetylputrescine. Acetyl-CoA + Putrescine <=> CoA + N-Acetylputrescine (R01154, EC 2.3.1.57). Catalysed by diamine N-acetyltransferase: speG (CH64_1419).
* Creatinine => N-Methylhydantoin. Creatinine + H2O <=> N-Methylhydantoin + Ammonia (R02922, EC 3.5.4.21). Catalysed by cytosine/creatinine deaminase: codA (CH64_2380).
* L-Glutamate 5-semialdehyde => L-Glutamate. L-Glutamate 5-semialdehyde + NAD+ + H2O <=> L-Glutamate + NADH + H+ (R00245, EC 1.2.1.88). Catalysed by RHH-type transcriptional regulator, proline utilization regulon repressor / proline dehydrogenase / delta 1-pyrroline-5-carboxylate dehydrogenase: CH64_262.
* (S)-1-Pyrroline-5-carboxylate => L-Glutamate. (S)-1-Pyrroline-5-carboxylate + NAD+ + 2 H2O <=> L-Glutamate + NADH + H+ (R00707, EC 1.2.1.88). Catalysed by RHH-type transcriptional regulator, proline utilization regulon repressor / proline dehydrogenase / delta 1-pyrroline-5-carboxylate dehydrogenase: CH64_262.
* L-1-Pyrroline-3-hydroxy-5-carboxylate => Hydroxyproline. Hydroxyproline + NAD+ <=> L-1-Pyrroline-3-hydroxy-5-carboxylate + NADH + H+ (R03291, EC 1.5.1.2). Catalysed by pyrroline-5-carboxylate reductase: proC.
* L-1-Pyrroline-3-hydroxy-5-carboxylate => Hydroxyproline. Hydroxyproline + NADP+ <=> L-1-Pyrroline-3-hydroxy-5-carboxylate + NADPH + H+ (R03293, EC 1.5.1.2). Catalysed by pyrroline-5-carboxylate reductase: proC.
* L-4-Hydroxyglutamate semialdehyde => L-erythro-4-Hydroxyglutamate. L-erythro-4-Hydroxyglutamate + NADH + H+ <=> L-4-Hydroxyglutamate semialdehyde + NAD+ + H2O (R05051, EC 1.2.1.88). Catalysed by RHH-type transcriptional regulator, proline utilization regulon repressor / proline dehydrogenase / delta 1-pyrroline-5-carboxylate dehydrogenase: CH64_262.
* L-erythro-4-Hydroxyglutamate => (4R)-4-Hydroxy-2-oxoglutarate. L-erythro-4-Hydroxyglutamate + 2-Oxoglutarate <=> (4R)-4-Hydroxy-2-oxoglutarate + L-Glutamate (R05052, EC 2.6.1.1). Catalysed by aspartate aminotransferase: aspC (CH64_1011).
* L-1-Pyrroline-3-hydroxy-5-carboxylate => L-erythro-4-Hydroxyglutamate. L-1-Pyrroline-3-hydroxy-5-carboxylate + NAD+ + 2 H2O <=> L-erythro-4-Hydroxyglutamate + NADH + H+ (R04444, EC 1.2.1.88). Catalysed by RHH-type transcriptional regulator, proline utilization regulon repressor / proline dehydrogenase / delta 1-pyrroline-5-carboxylate dehydrogenase: CH64_262.
* L-1-Pyrroline-3-hydroxy-5-carboxylate => L-erythro-4-Hydroxyglutamate. L-1-Pyrroline-3-hydroxy-5-carboxylate + NADP+ + 2 H2O <=> L-erythro-4-Hydroxyglutamate + NADPH + H+ (R04445, EC 1.2.1.88). Catalysed by RHH-type transcriptional regulator, proline utilization regulon repressor / proline dehydrogenase / delta 1-pyrroline-5-carboxylate dehydrogenase: CH64_262.
* Peptide => L-Proline. Peptide + H2O <=> L-Proline + Peptide (R00135, EC 3.4.11.5). Catalysed by proline iminopeptidase: pip (CH64_835).

Name of this pathway: Arginine and proline metabolism - Yersinia rohdei
KEGG pathway yro00330
Class: Metabolism > Amino acid metabolism

Modules complete in this genome:
* Proline biosynthesis, glutamate => proline (M00015)
* Arginine succinyltransferase pathway, arginine => glutamate (M00879)
* Proline degradation, proline => glutamate (M00970)
